# Arginine and proline metabolism - Phototrophicus methaneseepsis
KEGG pathway pmet00330
Organism: Phototrophicus methaneseepsis (Prokaryotes > Bacteria > Chloroflexota > Phototrophicus)
Derived from the reference map by orthology, which does not show that the pathway is active here.
Class: Metabolism > Amino acid metabolism

Proline biosynthesis, glutamate => proline (module M00015, complete in this genome):
1) L-Glutamate => L-Glutamyl 5-phosphate. ATP + L-Glutamate <=> ADP + L-Glutamyl 5-phosphate (R00239, EC 2.7.2.11). Catalysed by glutamate 5-kinase: proB (G4Y79_20015).
2) L-Glutamyl 5-phosphate => L-Glutamate 5-semialdehyde. L-Glutamate 5-semialdehyde + Orthophosphate + NADP+ <=> L-Glutamyl 5-phosphate + NADPH + H+ (R03313, EC 1.2.1.41). Catalysed by glutamate-5-semialdehyde dehydrogenase: G4Y79_20010.
3) L-Glutamate 5-semialdehyde <=> (S)-1-Pyrroline-5-carboxylate. L-Glutamate 5-semialdehyde <=> (S)-1-Pyrroline-5-carboxylate + H2O (R03314). Non-enzymatic.
4) (S)-1-Pyrroline-5-carboxylate <=> L-Proline. L-Proline + NADP+ <=> (S)-1-Pyrroline-5-carboxylate + NADPH + H+ (R01251, EC 1.5.1.2). Catalysed by pyrroline-5-carboxylate reductase: G4Y79_17505.

Further reactions:
  N4-Acetylaminobutanal => 4-Acetamidobutanoate. N4-Acetylaminobutanal + NAD+ + H2O <=> 4-Acetamidobutanoate + NADH + H+ (R05050, EC 1.2.1.3). Catalysed by aldehyde dehydrogenase (NAD+): G4Y79_06815.
  gamma-L-Glutamylputrescine => gamma-Glutamyl-gamma-aminobutyraldehyde. gamma-L-Glutamylputrescine + H2O + Oxygen <=> gamma-Glutamyl-gamma-aminobutyraldehyde + Ammonia + Hydrogen peroxide (R07415, EC 1.4.3.-). Catalysed by gamma-glutamylputrescine oxidase: G4Y79_00435.
  (S)-1-Pyrroline-5-carboxylate <=> L-Proline. L-Proline + NAD+ <=> (S)-1-Pyrroline-5-carboxylate + NADH + H+ (R01248, EC 1.5.1.2). Catalysed by pyrroline-5-carboxylate reductase: G4Y79_17505.
  L-Arginine => L-Ornithine. L-Arginine + H2O <=> L-Ornithine + Urea (R00551, EC 3.5.3.1). Catalysed by arginase: G4Y79_19965.
  4-Guanidinobutanamide => 4-Guanidinobutanoate. 4-Guanidinobutanamide + H2O <=> 4-Guanidinobutanoate + Ammonia (R03180, EC 3.5.1.4). Catalysed by amidase: G4Y79_03270.
  4-Aminobutyraldehyde => 4-Aminobutanoate. 4-Aminobutyraldehyde + NADP+ + H2O <=> 4-Aminobutanoate + NADPH + H+ (R01986, EC 1.2.1.3). Catalysed by aldehyde dehydrogenase (NAD+): G4Y79_06815.
  4-Aminobutyraldehyde => 4-Aminobutanoate. 4-Aminobutyraldehyde + NAD+ + H2O <=> 4-Aminobutanoate + NADH + H+ (R02549, EC 1.2.1.3). Catalysed by aldehyde dehydrogenase (NAD+): G4Y79_06815.
  Creatinine <=> Creatine. Creatinine + H2O <=> Creatine (R01884, EC 3.5.2.10). Catalysed by creatinine amidohydrolase: G4Y79_02035.
  N-Methylhydantoin <=> N-Carbamoylsarcosine. ATP + N-Methylhydantoin + 2 H2O <=> ADP + Orthophosphate + N-Carbamoylsarcosine (R03187, EC 3.5.2.14). Catalysed by N-methylhydantoinase A: G4Y79_21400; N-methylhydantoinase B: G4Y79_21385.
  L-1-Pyrroline-3-hydroxy-5-carboxylate => Hydroxyproline. Hydroxyproline + NAD+ <=> L-1-Pyrroline-3-hydroxy-5-carboxylate + NADH + H+ (R03291, EC 1.5.1.2). Catalysed by pyrroline-5-carboxylate reductase: G4Y79_17505.
  L-1-Pyrroline-3-hydroxy-5-carboxylate => Hydroxyproline. Hydroxyproline + NADP+ <=> L-1-Pyrroline-3-hydroxy-5-carboxylate + NADPH + H+ (R03293, EC 1.5.1.2). Catalysed by pyrroline-5-carboxylate reductase: G4Y79_17505.
  L-erythro-4-Hydroxyglutamate => (4R)-4-Hydroxy-2-oxoglutarate. L-erythro-4-Hydroxyglutamate + 2-Oxoglutarate <=> (4R)-4-Hydroxy-2-oxoglutarate + L-Glutamate (R05052, EC 2.6.1.1). Catalysed by aspartate aminotransferase: G4Y79_13180.
  Peptide => L-Proline. Peptide + H2O <=> L-Proline + Peptide (R00135, EC 3.4.11.5). Catalysed by proline iminopeptidase: G4Y79_22110.

Modules complete in this genome:
  Proline biosynthesis, glutamate => proline (M00015)
